Sesquiterpenoid and triterpenoid biosynthesis - Thalassoglobus polymorphus
KEGG pathway tpol00909
Organism: Thalassoglobus polymorphus (Prokaryotes > Bacteria > Planctomycetota > Thalassoglobus)
Genes are placed on KEGG's reference pathway by orthology. The organism may not use every step.
Class: Metabolism > Metabolism of terpenoids and polyketides

[Reactions]
Squalene <=> Diploptene (R07322, EC 5.4.99.17). Catalysed by squalene-hopene/tetraprenyl-beta-curcumene cyclase: sqhC (Mal48_30440), shc (Mal48_49250).
Squalene => Diplopterol. Squalene + H2O <=> Diplopterol (R07323, EC 4.2.1.129). Catalysed by squalene-hopene/tetraprenyl-beta-curcumene cyclase: sqhC, shc.
